Heparin biosynthesis in Cyclopterus lumpus

Class: Glycan metabolism. Proteins placed by automatic annotation (unreviewed entries).

Member: heparosan-N-sulfate-glucuronate 5-epimerase (EC 5.1.3.17). Genes: glceb (A0A8C3AUM8)
  [heparosan-N-sulfate](n) = [heparan-N-sulfate](n) [RHEA:20197]
Member: [heparan sulfate]-glucosamine N-sulfotransferase (EC 2.8.2.8). Genes: ENSCLMG00005016410.1 (A0A8C2ZWV7)
  alpha-D-glucosaminyl-[heparan sulfate](n) + 3'-phosphoadenylyl sulfate = N-sulfo-alpha-D-glucosaminyl-[heparan sulfate](n) + adenosine 3',5'-bisphosphate + 2 H(+) [RHEA:21980]
Other members. Genes: ndst2a (A0A8C2X680), ENSCLMG00005007460.1 (A0A8C2X6H4)
